Galactose metabolism in Microbacterium paludicola CC3
Subsystem of EMBL GEMs Microbacterium paludicola CC3, a genome-scale metabolic model of Microbacterium paludicola CC3. It holds 4 reactions and 2 genes.
The model file names no subsystems; reactions are grouped by the subsystem or pathway that their identifiers have in BiGG, VMH, KEGG or MetaCyc, so a group may be only a fragment of its pathway.

1. Galactose 1 phosphate uridylyltransferase (GALT), EC 2.7.7.64
   Alpha-D-Galactose 1-phosphate + H+ + UTP ⇌ Diphosphate + UDPgalactose  (cytosol)
   Genes: WP_083990621.1

2. Raffinose galactohydrolase (RAFGH), EC 3.2.1.22
   H2O + Raffinose → D-Galactose + Sucrose  (cytosol)
   Genes: WP_071919316.1

3. Beta-glucuronidase (tryptophanyl) (GLCAASE3)
   H2O + Tryptophanyl-beta-D-glucuronide → D-Glucuronate + H+ + L-Tryptophan  (cytosol)

4. Glucuronosyltransferase (tryptophanyl) (GLCURT)
   L-Tryptophan + UDP-D-glucuronate ⇌ UDP + Tryptophanyl-beta-D-glucuronide  (cytosol)

Genes: WP_083990621.1, WP_071919316.1